Carbohydrate-active enzymes of one genome, by CAZy family (locus or protein name [GenBank protein]).
Glycoside Hydrolases (GH) in 6 proteins; GlycosylTransferases (GT) in 22 proteins; Carbohydrate Esterases (CE) in 2 proteins; Carbohydrate-Binding Modules (CBM) in 5 proteins

GH3 (1): RZ58_02130 [AKO33470.1]
GH23 (3): RZ58_03155 [AKO33651.1]; RZ58_07825 (MltC) [AKO34442.1]; RZ58_05610 [AKO34065.1]
GH102 (1): RZ58_06320 [AKO34536.1]
GHnc (1): RZ58_07535 [AKO34389.1]
GT2 (4): RZ58_01835 [AKO33422.1]; RZ58_03495 [AKO34501.1]; RZ58_03500 [AKO33714.1]; RZ58_04820 [AKO33930.1]
GT9 (3): RZ58_01755 [AKO33408.1]; RZ58_04825 [AKO33931.1]; RZ58_02570 [AKO33549.1]
GT19 (1): RZ58_03340 (LpxB) [AKO33686.1]
GT25 (3): RZ58_01860 [AKO33427.1]; RZ58_06670 (fragment) [AKO34242.1]; RZ58_03485 [AKO34499.1]
GT26 (1): RZ58_07170 [AKO34329.1]
GT28 (1): RZ58_03260 (MurG) [AKO33672.1]
GT30 (1): RZ58_01800 [AKO34484.1]
GT41 (1): RZ58_07385 [AKO34364.1]
GT51 (1): RZ58_01685 [AKO33397.1]
GT56 (1): RZ58_07180 [AKO34331.1]
GT80 (1): RZ58_00200 [AKO33135.1]
GT119 (2): RZ58_00950 [AKO34481.1]; RZ58_07885 [AKO34453.1]
GT120 (1): RZ58_07175 [AKO34330.1]
GT129 (1): RZ58_03490 [AKO34500.1]
CE9 (1): RZ58_07215 (NagA) [AKO34336.1]
CE11 (1): RZ58_03230 (LpxC) [AKO33666.1]
CBM13 (1): RZ58_02930 (fragment) [AKO34494.1]
CBM50 (4): RZ58_02975 [AKO33624.1]; RZ58_02970 [AKO33623.1]; RZ58_01780 [AKO33413.1]; RZ58_02620 [AKO33559.1]

Name of this entry: [Haemophilus] ducreyi CLU3.